Pathway: Xylene degradation - Pusillimonas sp. T7-7
KEGG pathway put00622
Organism: Pusillimonas sp. T7-7 (Prokaryotes > Bacteria > Betaproteobacteria > Pusillimonas)
Genes are placed on KEGG's reference pathway by orthology. The organism may not use every step.
Only part of this genome's gene assignments is listed here.
Class: Metabolism > Xenobiotics biodegradation and metabolism

[Reactions]
  4-Hydroxy-2-oxopentanoate => Pyruvate + Acetaldehyde. Acetaldehyde + Pyruvate <=> 4-Hydroxy-2-oxopentanoate (R00750, EC 4.1.3.39). Catalysed by 4-hydroxy 2-oxovalerate aldolase: PT7_2460.
  Acetaldehyde <=> Acetyl-CoA. Acetaldehyde + CoA + NAD+ <=> Acetyl-CoA + NADH + H+ (R00228, EC 1.2.1.10). Catalysed by acetaldehyde dehydrogenase: PT7_2461.
  2-Hydroxy-5-methyl-cis,cis-muconic semialdehyde => 2-Hydroxy-5-methyl-cis,cis-muconate. 2-Hydroxy-5-methyl-cis,cis-muconic semialdehyde + NAD+ + H2O <=> 2-Hydroxy-5-methyl-cis,cis-muconate + NADH + H+ (R05353, EC 1.2.1.85). Catalysed by aminomuconate-semialdehyde/2-hydroxymuconate-6-semialdehyde dehydrogenase: PT7_3613.
  2-Hydroxy-5-methyl-cis,cis-muconate <=> 2-Oxo-5-methyl-cis-muconate (R05389, EC 5.3.2.6). Catalysed by 4-oxalocrotonate tautomerase: PT7_0534.
